Organism: Legionella clemsonensis. Proteins placed by automatic annotation (unreviewed entries).

Sub-pathway: UDP from UMP (UMPK route)
Step 1 of 1: UMP kinase (EC 2.7.4.22). Genes: pyrH (clem_07660, A0A222P2U1)
  UMP + ATP = UDP + ADP [RHEA:24400]

Sub-pathway: CTP from UDP
Step 2 of 2: CTP synthase (glutamine hydrolyzing) (EC 6.3.4.2). Genes: pyrG (clem_07950, A0A222P2S4)
  UTP + L-glutamine + ATP + H2O = CTP + L-glutamate + ADP + phosphate + 2 H(+) [RHEA:26426]
  UTP + NH4(+) + ATP = CTP + ADP + phosphate + 2 H(+) [RHEA:16597]
  L-glutamine + H2O = L-glutamate + NH4(+) [RHEA:15889]

Pathway: CTP biosynthesis via de novo pathway (pyrimidine metabolism) in Legionella clemsonensis.
